L-proline biosynthesis in Thauera aromatica K172

Class: Amino-acid biosynthesis. Proteins placed by automatic annotation (unreviewed entries).

Sub-pathway: L-glutamate 5-semialdehyde from L-glutamate
Step 1 of 2: glutamate 5-kinase (EC 2.7.2.11). Genes: proB (Tharo_2596, A0A2R4BQ67)
  L-glutamate + ATP = L-glutamyl 5-phosphate + ADP [RHEA:14877]
Step 2 of 2: glutamate-5-semialdehyde dehydrogenase (EC 1.2.1.41). Genes: proA (Tharo_2475, A0A2R4BQ87)
  L-glutamate 5-semialdehyde + phosphate + NADP(+) = L-glutamyl 5-phosphate + NADPH + H(+) [RHEA:19541]

Sub-pathway: L-proline from L-glutamate 5-semialdehyde
Step 1 of 1: pyrroline-5-carboxylate reductase (EC 1.5.1.2). Genes: proC (Tharo_0475, A0A2R4BJQ3)
  L-proline + NAD(+) = (S)-1-pyrroline-5-carboxylate + NADH + 2 H(+) [RHEA:14105]
  L-proline + NADP(+) = (S)-1-pyrroline-5-carboxylate + NADPH + 2 H(+) [RHEA:14109]

Not placed at a step:
Other members. Genes: Tharo_2958 (A0A2R4BR77)
